Carnitine biosynthesis in Dimorphilus gyrociliatus

Class: Amine and polyamine biosynthesis. Proteins placed by automatic annotation (unreviewed entries).

Member: trimethyllysine dioxygenase (EC 1.14.11.8). Genes: DGYR_LOCUS7148 (A0A7I8VW65)
  N(6),N(6),N(6)-trimethyl-L-lysine + 2-oxoglutarate + O2 = (3S)-3-hydroxy-N(6),N(6),N(6)-trimethyl-L-lysine + succinate + CO2 [RHEA:14181]
Other members. Genes: DGYR_LOCUS12912 (A0A7I8WBQ5)
